# RBP4
Organism: Pan troglodytes
Protein name: Retinol-binding protein 4

Receptors in cell-cell communication lists:
STRA6: listed by ConnectomeDB2025; inferred from the human pair; PMID 23959802
TLR4: listed by ConnectomeDB2025; inferred from the human pair; PMID 33214151